Organism: Bifidobacterium jacchi. Proteins placed by automatic annotation (unreviewed entries).

Sub-pathway: 4-amino-2-methyl-5-diphosphomethylpyrimidine from 5-amino-1-(5-phospho-D-ribosyl)imidazole
Step 2 of 3: hydroxymethylpyrimidine kinase (EC 2.7.1.49); phosphooxymethylpyrimidine kinase (EC 2.7.4.7). Genes: thiD (EHS19_00425, A0A5N5RN72)
  4-amino-5-hydroxymethyl-2-methylpyrimidine + ATP = 4-amino-2-methyl-5-(phosphooxymethyl)pyrimidine + ADP + H(+) [RHEA:23096]
  4-amino-2-methyl-5-(phosphooxymethyl)pyrimidine + ATP = 4-amino-2-methyl-5-(diphosphooxymethyl)pyrimidine + ADP [RHEA:19893]

Sub-pathway: 4-methyl-5-(2-phosphoethyl)-thiazole from 5-(2-hydroxyethyl)-4-methylthiazole
Step 1 of 1: hydroxyethylthiazole kinase (EC 2.7.1.50). Genes: thiM (EHS19_00375, A0A5N5RP41)
  5-(2-hydroxyethyl)-4-methylthiazole + ATP = 4-methyl-5-(2-phosphooxyethyl)-thiazole + ADP + H(+) [RHEA:24212]

Not placed at a step:
Member: phosphomethylpyrimidine synthase (EC 4.1.99.17); thiamine phosphate synthase (EC 2.5.1.3). Genes: thiC (EHS19_00380, A0A5N5RPR2)
  5-amino-1-(5-phospho-beta-D-ribosyl)imidazole + S-adenosyl-L-methionine = 4-amino-2-methyl-5-(phosphooxymethyl)pyrimidine + CO + 5'-deoxyadenosine + formate + L-methionine + 3 H(+) [RHEA:24840]
  4-methyl-5-(2-phosphooxyethyl)-thiazole + 4-amino-2-methyl-5-(diphosphooxymethyl)pyrimidine + H(+) = thiamine phosphate + diphosphate [RHEA:22328]
  2-(2-carboxy-4-methylthiazol-5-yl)ethyl phosphate + 4-amino-2-methyl-5-(diphosphooxymethyl)pyrimidine + 2 H(+) = thiamine phosphate + CO2 + diphosphate [RHEA:47848]
  2-[(2R,5Z)-2-carboxy-4-methylthiazol-5(2H)-ylidene]ethyl phosphate + 4-amino-2-methyl-5-(diphosphooxymethyl)pyrimidine + 2 H(+) = thiamine phosphate + CO2 + diphosphate [RHEA:47844]
Member: thiazole synthase (EC 2.8.1.10). Genes: thiG (EHS19_00610, A0A5N5RNY3)
  [ThiS sulfur-carrier protein]-C-terminal-Gly-aminoethanethioate + 2-iminoacetate + 1-deoxy-D-xylulose 5-phosphate = [ThiS sulfur-carrier protein]-C-terminal Gly-Gly + 2-[(2R,5Z)-2-carboxy-4-methylthiazol-5(2H)-ylidene]ethyl phosphate + 2 H2O + H(+) [RHEA:26297]

Pathway: thiamine diphosphate biosynthesis (cofactor biosynthesis) in Bifidobacterium jacchi.
